Organism: Lotus japonicus
Source: MapMan bin assignment (MapMan store resource 543)

Genes assigned to this bin (7):
lotjagi2g1v0245400, lotjagi2g1v0293700, lotjagi3g1v0045900, lotjagi3g1v0156300, lotjagi3g1v0342500, lotjagi5g1v0199900, lotjagi6g1v0033700

MapMan bin: Protein modification > phosphorylation > STE protein kinase superfamily > protein kinase (MAP4K)
Identifier: 18.4.2.3
Parent bin: Protein modification > phosphorylation > STE protein kinase superfamily
